Organism: Brassica oleracea
Source: PlantRegMap

Genes with the motif in their promoter (751):
LOC106340455 LOC106337827 LOC106335045 LOC106309375 LOC106299614 LOC106303791 LOC106335741 LOC106314354 LOC106301726 LOC106307162 LOC106329194 LOC106328542 LOC106316184 LOC106294498 LOC106303498 LOC106295396 LOC106319351 LOC106312678 LOC106343836 LOC106307252 LOC106308912 LOC106292953 LOC106299101 LOC106331890 LOC106330510
LOC106335972 LOC106299797 LOC106301223 LOC106330949 LOC106331022 LOC106309332 LOC106313933 LOC106336562 LOC106308545 LOC106297016 LOC106339285 LOC106333420 LOC106326686 LOC106305191 LOC106318624 LOC106324684 LOC106322942 LOC106332951 LOC106322650 LOC106312180 LOC106325352 LOC106324203 LOC106310751 LOC106295394 LOC106322576
LOC106302107 LOC106293569 LOC106339574 LOC106340870 LOC106327870 LOC106316242 LOC106327790 LOC106328022 LOC106339911 LOC106310714 LOC106331375 LOC106336848 LOC106303454 LOC106294341 LOC106307576 LOC106343280 LOC106299949 LOC106342966 LOC106313567 LOC106341982 LOC106329065 LOC106338721 LOC106318481 LOC106304373 LOC106312397
LOC106318513 LOC106307262 LOC106296089 LOC106336682 LOC106313949 LOC106308315 LOC106337484 LOC106298046 LOC106321729 LOC106342808 LOC106295942 LOC106343389 LOC106292821 LOC106312659 LOC106341540 LOC106310150 LOC106304776 LOC106317461 LOC106297734 LOC106333783 LOC106306860 LOC106303167 LOC106300872 LOC106304264 LOC106308200
LOC106337048 LOC106309710 LOC106309515 LOC106298221 LOC106331562 LOC106334784 LOC106313455 LOC106296773 LOC106304766 LOC106340665 LOC106326280 LOC106327783 LOC106317085 LOC106338596 LOC106333088 LOC106337166 LOC106343300 LOC106332159 LOC106329203 LOC106332435 LOC106306155 LOC106311784 LOC106327748 LOC106332115 LOC106322887
LOC106337923 LOC106334979 LOC106325315 LOC106342249 LOC106338492 LOC106302474 LOC106337675 LOC106309833 LOC106342504 LOC106340478 LOC106335317 TRNAR-ACG LOC106341977 LOC106341381 LOC106323938 LOC106329652 LOC106317317 LOC106324507 LOC106313888 LOC106323246 LOC106331044 LOC106342516 LOC106309700 LOC106306059 LOC106299993
LOC106326099 LOC106304471 LOC106332636 LOC106299090 LOC106328320 LOC106330586 LOC106307778 LOC106295924 LOC106299969 LOC106319937 LOC106321926 LOC106319587 LOC106339847 LOC106301458 LOC106313423 LOC106339835 LOC106331887 LOC106308098 LOC106331999 LOC106318881 LOC106310040 LOC106341084 LOC106341747 LOC106334317 LOC106328380
LOC106296749 LOC106312272 LOC106323355 LOC106295927 LOC106335320 LOC106333260 LOC106298749 LOC106310830 LOC106311073 LOC106306364 LOC106325053 LOC106327788 LOC106338288 LOC106301169 LOC106323437 LOC106292925 LOC106308702 LOC106301481 LOC106326067 LOC106308929 LOC106315060 LOC106334118 LOC106340116 LOC106307819 LOC106328864
LOC106306650 LOC106301083 LOC106336991 LOC106305242 LOC106328845 LOC106337798 LOC106309910 LOC106315824 LOC106312078 LOC106294656 LOC106328826 LOC106296928 LOC106306289 LOC106331421 LOC106324610 LOC106309554 LOC106294566 LOC106296684 LOC106325408 LOC106343926 LOC106299800 LOC106337232 LOC106299382 LOC106342026 LOC106309173
LOC106312650 LOC106303891 LOC106338462 LOC106334691 LOC106326144 LOC106300385 LOC106324771 LOC106335985 LOC106310301 LOC106317036 LOC106331723 LOC106323865 LOC106318312 LOC106309287 LOC106343110 LOC106318198 LOC106336369 LOC106306006 LOC106308139 LOC106340221 LOC106300534 LOC106342862 LOC106314334 TRNAR-CCU LOC106317019
LOC106329637 LOC106324776 LOC106331511 LOC106330524 LOC106304818 LOC106321279 LOC106339915 LOC106342009 LOC106339023 LOC106292849 LOC106336869 LOC106309026 LOC106323259 LOC106318106 LOC106305099 LOC106339003 LOC106296963 LOC106342432 LOC106303578 LOC106307597 LOC106314237 LOC106319479 LOC106317930 LOC106330871 LOC106321488
LOC106313268 LOC106304599 LOC106309612 LOC106310839 LOC106318179 LOC106312155 LOC106302623 LOC106297351 LOC106334876 LOC106318666 LOC106331650 LOC106297960 LOC106301275 LOC106315787 LOC106293492 LOC106306549 LOC106316233 LOC106309126 LOC106301070 LOC106332779 LOC106320077 LOC106324477 LOC106312795 LOC106340142 LOC106335044
LOC106306238 LOC106301168 LOC106327395 LOC106333157 LOC106329836 LOC106342377 LOC106315758 LOC106316779 LOC106340501 LOC106320124 LOC106326997 LOC106332879 LOC106309359 LOC106332153 LOC106319838 LOC106310118 LOC106343493 LOC106307137 TRNAK-UUU LOC106310260 LOC106328564 LOC106296428 LOC106313245 LOC106294154 LOC106292469
LOC106327014 LOC106310712 LOC106313526 LOC106314674 LOC106341885 LOC106332737 LOC106310333 LOC106341757 LOC106313996 LOC106342000 LOC106339009 LOC106331920 LOC106337587 LOC106305464 LOC106300806 LOC106342791 LOC106318502 LOC106315372 LOC106318660 LOC106341818 TRNAM-CAU LOC106317968 LOC106300671 LOC106305498 LOC106344915
LOC106311519 LOC106304384 LOC106344129 LOC106329292 LOC106301667 LOC106306243 LOC106298855 LOC106317940 LOC106339284 LOC106302116 LOC106292656 LOC106328818 LOC106342004 LOC106316393 LOC106305825 LOC106311754 LOC106325148 LOC106293176 LOC106316240 LOC106302754 LOC106343892 LOC106312412 LOC106305636 LOC106333127 LOC106306942
LOC106325851 LOC106342010 LOC106307843 LOC106318539 LOC106318922 LOC106299803 LOC106303392 LOC106310857 LOC106322845 LOC106306623 TRNAP-AGG LOC106318512 LOC106327885 LOC106300458 LOC106331258 LOC106323679 LOC106332245 LOC106314579 LOC106316259 LOC106331397 LOC106293990 LOC106306157 LOC106296742 LOC106321006 LOC106311654
LOC106335671 LOC106298138 LOC106333180 LOC106304215 LOC106316943 LOC106300682 LOC106304634 LOC106314949 LOC106305881 LOC106298268 LOC106338569 LOC106294245 LOC106307061 LOC106340618 LOC106319389 LOC106326930 LOC106336478 LOC106312801 LOC106304611 LOC106293898 LOC106306808 LOC106310828 LOC106344658 LOC106305375 LOC106325003
LOC106297901 LOC106345006 LOC106318076 LOC106340875 LOC106311743 LOC106303874 LOC106294749 LOC106303824 LOC106302352 LOC106322643 LOC106326000 LOC106310492 LOC106316331 LOC106344288 LOC106310620 LOC106334942 LOC106319232 LOC106342512 LOC106334115 LOC106318525 LOC106306729 LOC106305256 LOC106307556 LOC106326048 LOC106334891
LOC106322879 LOC106318350 LOC106344347 LOC106309369 LOC106303039 LOC106316883 LOC106343681 LOC106327481 LOC106300774 LOC106297080 LOC106295042 LOC106330898 LOC106308020 LOC106333569 LOC106293169 LOC106344135 LOC106310747 LOC106295216 LOC106325923 LOC106321764 LOC106304035 LOC106327094 LOC106295679 LOC106299240 LOC106296720
LOC106337434 LOC106300079 LOC106315382 LOC106293965 LOC106319935 LOC106311705 LOC106316464 LOC106304243 LOC106308131 LOC106336529 LOC106328649 LOC106308539 LOC106337609 LOC106327445 LOC106321004 LOC106306422 LOC106333905 LOC106299089 LOC106299684 LOC106309388 LOC106313946 LOC106322914 LOC106296536 LOC106327810 LOC106302953
LOC106315894 LOC106329204 LOC106294524 LOC106323529 LOC106299277 LOC106294003 LOC106344242 LOC106334465 ccmC LOC106307164 LOC106333152 LOC106310391 LOC106322929 LOC106305439 LOC106305416 LOC106337161 LOC106339573 LOC106336092 LOC106302356 LOC106307135 LOC106329815 LOC106317396 LOC106302199 LOC106307020 LOC106310856
LOC106340343 LOC106329022 LOC106292796 LOC106305510 LOC106329417 LOC106303441 LOC106321901 LOC106342634 LOC106306745 LOC106294485 LOC106299245 LOC106300284 LOC106293442 LOC106307555 LOC106327284 LOC106324790 LOC106332069 LOC106293346 LOC106318976 LOC106296108 LOC106326156 LOC106324554 LOC106300622 LOC106312772 LOC106337351
LOC106325523 LOC106303385 LOC106293863 LOC106308310 LOC106309696 LOC106338421 LOC106304498 LOC106335906 LOC106344520 LOC106329501 LOC106298115 LOC106294269 LOC106342167 LOC106312546 LOC106293614 LOC106335937 LOC106319614 LOC106311883 LOC106311390 LOC106302192 LOC106314757 LOC106327911 LOC106334519 LOC106302650 LOC106343612
LOC106313519 LOC106325803 LOC106335805 LOC106306835 LOC106317696 LOC106314059 LOC106326052 LOC106309277 LOC106299866 LOC106343376 LOC106309262 LOC106338339 LOC106342166 LOC106312992 LOC106324534 LOC106306944 LOC106319157 LOC106299468 LOC106322083 LOC106305116 LOC106292531 LOC106326840 LOC106332485 LOC106340173 LOC106326871
LOC106294417 LOC106293404 LOC106295889 LOC106339193 LOC106337843 LOC106336006 LOC106327191 LOC106339702 LOC106339799 LOC106295027 LOC106311059 LOC106293805 LOC106341006 LOC106338527 LOC106294508 LOC106292301 LOC106307311 LOC106307630 LOC106340168 LOC106334714 LOC106342398 LOC106337618 LOC106330361 LOC106327879 LOC106333401
LOC106316008 LOC106296457 LOC106296265 LOC106310135 LOC106298629 TRNAD-GUC LOC106295238 LOC106305593 LOC106296763 TRNAS-UGA LOC106344751 LOC106318154 LOC106319737 LOC106332097 TRNAS-GCU LOC106334538 LOC106318492 LOC106326307 LOC106302018 LOC106318279 LOC106334997 LOC106292894 LOC106304598 LOC106334638 LOC106313894
LOC106340066 LOC106340873 LOC106343766 LOC106312916 LOC106303553 LOC106298651 LOC106320006 LOC106296269 LOC106303878 LOC106323783 LOC106325591 LOC106320244 LOC106332861 LOC106311144 LOC106300449 LOC106318078 LOC106318037 LOC106303717 LOC106316248 LOC106340881 LOC106344873 LOC106313934 LOC106311746 LOC106301336 LOC106308780
LOC106302162 LOC106306150 LOC106328321 LOC106308672 LOC106339501 LOC106317383 LOC106324793 LOC106337354 LOC106343366 LOC106326079 LOC106344016 LOC106333293 LOC106295538 LOC106315002 LOC106333609 LOC106331121 LOC106343064 LOC106336464 LOC106322583 LOC106315639 LOC106323829 LOC106328699 LOC106339761 LOC106343812 LOC106344270
LOC106295489 LOC106327149 LOC106330424 LOC106311414 LOC106294572 LOC106330547 LOC106303736 LOC106335621 LOC106343102 LOC106312767 LOC106328122 LOC106307776 LOC106336792 LOC106305718 LOC106343920 LOC106312381 LOC106323970 LOC106310710 LOC106314330 LOC106296848 LOC106299080 LOC106305788 LOC106294220 LOC106340650 LOC106335200
LOC106306783 LOC106329354 LOC106311124 LOC106341449 LOC106343086 LOC106324894 LOC106316946 LOC106317060 LOC106315839 LOC106316753 LOC106310945 LOC106298557 LOC106332711 LOC106335416 LOC106319499 LOC106319158 LOC106294774 LOC106331551 LOC106331665 LOC106308382 LOC106319864 LOC106306406 LOC106309567 LOC106334012 LOC106312865
LOC106301595

Regulon: LOC106332869 targets
